A KEGG organism pathway
Organism: Corynebacterium endometrii (Prokaryotes > Bacteria > Actinomycetota > Corynebacterium)
Genes are placed on KEGG's reference pathway by orthology. The organism may not use every step.

Reaction sequence 1 (genes listed for only part of it):
1. Pyruvate => (R)-2-Methylmalate. Reaction R07399. No gene is listed for this step.
2. (R)-2-Methylmalate <=> 2-Methylmaleate. (R)-2-Methylmalate <=> 2-Methylmaleate + H2O (R03896, EC 4.2.1.35). Catalysed by 3-isopropylmalate/(R)-2-methylmalate dehydratase large subunit: leuC (CENDO_05185); 3-isopropylmalate/(R)-2-methylmalate dehydratase small subunit: leuD (CENDO_05190).
3. 2-Methylmaleate <=> D-erythro-3-Methylmalate. 2-Methylmaleate + H2O <=> D-erythro-3-Methylmalate (R03898, EC 4.2.1.35). Catalysed by 3-isopropylmalate/(R)-2-methylmalate dehydratase large subunit: leuC; 3-isopropylmalate/(R)-2-methylmalate dehydratase small subunit: leuD.
4. D-erythro-3-Methylmalate <=> 2-Oxobutanoate. 2-Oxobutanoate + CO2 + NADH + H+ <=> D-erythro-3-Methylmalate + NAD+ (R00994, EC 1.1.1.85). Catalysed by 3-isopropylmalate dehydrogenase: leuB (CENDO_05095).

Further reactions:
- Pyruvate => (S)-2-Acetolactate. (S)-2-Acetolactate + CO2 <=> 2 Pyruvate (R00226, EC 2.2.1.6). Catalysed by acetolactate synthase I/II/III large subunit: ilvB (CENDO_05050); acetolactate synthase I/III small subunit: ilvH (CENDO_05055).
- L-threo-3-Methylaspartate <=> L-Glutamate (R00262, EC 5.4.99.1). Catalysed by methylaspartate mutase sigma subunit: CENDO_08575.

Name of this pathway: C5-Branched dibasic acid metabolism - Corynebacterium endometrii
KEGG pathway cee00660
Class: Metabolism > Carbohydrate metabolism
